Solute transport > carrier-mediated transport > APC superfamily > AAAP family > auxin transporter (AUX/LAX)
Cenchrus purpureus, MapMan bin assignment (PLAZA 5.0)

Identifier: 24.2.3.4.5
Parent bin: Solute transport > carrier-mediated transport > APC superfamily > AAAP family

Genes assigned to this bin (10):
GWHGAORA038103, GWHGAORA045497, GWHGAORA065179, GWHGAORA026920, GWHGAORA030872, GWHGAORA011397, GWHGAORA028686, GWHGAORA003155, GWHGAORA042783, GWHGAORA055278
